Organism: Geobacillus thermopakistaniensis. Proteins placed by automatic annotation (unreviewed entries).

Member: glycine hydroxymethyltransferase (EC 2.1.2.1). Genes: glyA (T260_00310, A0A7U9JED4)
  (6R)-5,10-methylene-5,6,7,8-tetrahydrofolate + glycine + H2O = (6S)-5,6,7,8-tetrahydrofolate + L-serine [RHEA:15481]
Member: methenyltetrahydrofolate cyclohydrolase (EC 3.5.4.9); methylenetetrahydrofolate dehydrogenase (NADP(+)) (EC 1.5.1.5). Genes: folD (T260_08290, A0A7U9P6I1)
  (6R)-5,10-methenyltetrahydrofolate + H2O = (6R)-10-formyltetrahydrofolate + H(+) [RHEA:23700]
  (6R)-5,10-methylene-5,6,7,8-tetrahydrofolate + NADP(+) = (6R)-5,10-methenyltetrahydrofolate + NADPH [RHEA:22812]
Other members. Genes: T260_08665 (A0A7U9P6B2)

Pathway: tetrahydrofolate interconversion (one-carbon metabolism) in Geobacillus thermopakistaniensis.
